One subsystem of Path2Models BMID000000140910, a genome-scale metabolic model of Physcomitrella patens subsp. patens: 2 reactions and 2 genes.
The model assigns no subsystems; reactions are grouped by the KEGG pathway of their KEGG reaction, so a group may be only a fragment of its pathway. Arrows are two-way because the pipeline did not curate directions.

reaction | equation | compartment | EC | gene rule | PMID
(S)-3-hydroxyacyl-CoA:NAD+ oxidoreductase | H(+) + NADH(2-) + 3-oxoadipyl-CoA(5-) ⇌ 3-hydroxyadipyl-CoA + NAD(+) | intracellular | 1.1.1.157, 1.1.1.35 | PHYPADRAFT_114928 | -
(3S)-3-hydroxyacyl-CoA hydro-lyase | H2O + 2,3-didehydroadipoyl-CoA ⇌ 3-hydroxyadipyl-CoA | intracellular | 4.2.1.17 | PHYPADRAFT_143267 | -

Genes: PHYPADRAFT_114928, PHYPADRAFT_143267

Subsystem: Caprolactam degradation